MapMan bin: Solute transport > channels > MIP family > plasma membrane intrinsic protein (PIP)
Species: Olea europaea
Database: MapMan bin assignment (PLAZA 5.0)
Identifier: 24.3.1.2
Parent bin: Solute transport > channels > MIP family

Genes assigned to this bin (18):
Oeu001271.1, Oeu017254.1, Oeu017257.1, Oeu018111.1, Oeu018133.1, Oeu022438.1, Oeu023232.1, Oeu027987.1, Oeu030183.1, Oeu030439.1, Oeu033842.1, Oeu038800.1, Oeu038801.1, Oeu038802.2, Oeu042329.1, Oeu046350.1, Oeu052954.1, Oeu061384.2
